Organism: Neotoma lepida. Proteins placed by automatic annotation (unreviewed entries).

Sub-pathway: dUMP from dCTP (dUTP route)
Step 2 of 2: dUTP diphosphatase (EC 3.6.1.23). Genes: A6R68_21588 (A0A1A6HPP2)
  dUTP + H2O = dUMP + diphosphate + H(+) [RHEA:10248]

Pathway: dUMP biosynthesis (pyrimidine metabolism) in Neotoma lepida.
